Pyruvate metabolism in Ruthenibacterium lactatiformans 585 1
Subsystem of AGORA2 Ruthenibacterium lactatiformans 585 1, a genome-scale metabolic model of Ruthenibacterium lactatiformans 585 1, version 2.01. It holds 16 reactions and 20 genes.

1. aldehyde dehydrogenase (aminoacetaldehyde, nad[c]), EC 1.2.1.3
   Aminoacetaldehyde + Water + Nicotinamide adenine dinucleotide ⇌ Glycine + 2 proton + Nicotinamide adenine dinucleotide - reduced  (cytosol)
   Genes: TQ39_RS02475
   MetaNetX MNXR27865

2. acetaldehyde dehydrogenase (acetylating), EC 1.2.1.10
   Acetaldehyde + Coenzyme A + Nicotinamide adenine dinucleotide ⇌ Acetyl-CoA + proton + Nicotinamide adenine dinucleotide - reduced  (cytosol)
   Genes: adhE
   MetaNetX MNXR353

3. Acetyl-CoA:carbon-dioxide ligase (ADP-forming), EC 6.4.1.2
   Acetyl-CoA + Carboxybiotin-carboxyl-carrier protein → Holocarboxylase (biotin covalent bound to Lys residue of apoC) + Malonyl-CoA  (cytosol)
   Genes: TQ39_RS15630 and TQ39_RS15630
   MetaNetX MNXR48676

4. Pyruvate-flavodoxin oxidoreductase (EC 1.2.7.-), EC 1.2.7.1
   Acetyl-CoA + Carbon dioxide + Reduced ferredoxin ⇌ Coenzyme A + Oxidized ferredoxin + proton + Pyruvate  (cytosol)
   Genes: nifJ
   MetaNetX MNXR84837

5. D-Lactate Dehydrogenase, EC 1.1.1.28
   D-lactate + Nicotinamide adenine dinucleotide ⇌ proton + Nicotinamide adenine dinucleotide - reduced + Pyruvate  (cytosol)
   Rhea 16372; KEGG R00704; MetaNetX MNXR101037

6. pyruvate formate lyase, EC 2.3.1.54
   Coenzyme A + Pyruvate → Acetyl-CoA + Formate  (cytosol)
   Genes: (pflB or grcA3 or pflB) or (pflA or pflA)
   MetaNetX MNXR4175

7. acetate kinase, EC 2.7.2.1
   Acetate + ATP ⇌ Acetyl phosphate + ADP  (cytosol)
   Genes: TQ39_RS04705 or TQ39_RS14780 or TQ39_RS13165
   MetaNetX MNXR390

8. alcohol dehydrogenase (glycerol), EC 1.1.1.1
   D-Glyceraldehyde + proton + Nicotinamide adenine dinucleotide - reduced ⇌ Glycerol + Nicotinamide adenine dinucleotide  (cytosol)
   Genes: TQ39_RS12110 or TQ39_RS06435 or adhE or TQ39_RS04825
   MetaNetX MNXR68334

9. alcohol dehydrogenase (butanol), EC 1.1.1.-
   butanol + Nicotinamide adenine dinucleotide ⇌ Butanal + proton + Nicotinamide adenine dinucleotide - reduced  (cytosol)
   Genes: unknown gene and TQ39_RS11800
   MetaNetX MNXR15352

10. L-Lactate dehydrogenase, irreversible
   2 Ferricytochrome c + L-lactate → 2 Ferrocytochrome C + 2 proton + Pyruvate  (cytosol)
   Genes: TQ39_RS08405 or TQ39_RS10735

11. L-Lactate dehydrogenase (ubiquinone), EC 1.1.2.3
   L-lactate + Ubiquinone-8 → Pyruvate + Ubiquinol-8  (cytosol)
   Genes: TQ39_RS08405 or TQ39_RS10735
   MetaNetX MNXR55668

12. L-Lactate dehydrogenase (menaquinone), EC 1.1.2.3
   L-lactate + Menaquinone 8 → Menaquinol 8 + Pyruvate  (cytosol)
   Genes: TQ39_RS08405 or TQ39_RS10735
   MetaNetX MNXR69304

13. Malic Enzyme (NADP), EC 1.1.1.40
   L-malate + Nicotinamide adenine dinucleotide phosphate → Carbon dioxide + Nicotinamide adenine dinucleotide phosphate - reduced + Pyruvate  (cytosol)
   Genes: TQ39_RS18075
   Rhea 18256; KEGG R00216; MetaNetX MNXR101443

14. Methylglyoxal Synthase, EC 4.2.3.3
   Dihydroxyacetone phosphate → methylglyoxal + hydrogenphosphate  (cytosol)
   Genes: mgsA
   Rhea 17940; KEGG R01016; MetaNetX MNXR101551

15. Lactoylglutathione Lyase, EC 4.4.1.5
   Reduced glutathione + methylglyoxal → (R)-S-lactoylglutathionate(1-)  (cytosol)
   Genes: TQ39_RS14300
   Rhea 19072; KEGG R02530; MetaNetX MNXR100355

16. Hydroxyacylglutathione Hydrolase, EC 3.1.2.6
   Water + (R)-S-lactoylglutathionate(1-) → Reduced glutathione + proton + D-lactate  (cytosol)
   Genes: TQ39_RS07915
   Rhea 25248; KEGG R01736; MetaNetX MNXR100353

Genes: TQ39_RS02475, adhE, TQ39_RS15630, TQ39_RS04705, TQ39_RS14780, TQ39_RS13165, TQ39_RS12110, TQ39_RS06435, TQ39_RS04825, TQ39_RS11800, TQ39_RS07915, TQ39_RS14300, TQ39_RS08405, TQ39_RS10735, TQ39_RS18075, mgsA, pflB, grcA3, pflA, nifJ